# Tyrosine metabolism - Lactobacillus gallinarum
KEGG pathway lgl00350
Organism: Lactobacillus gallinarum (Prokaryotes > Bacteria > Bacilli > Lactobacillus)
Projected from a reference pathway through KEGG orthologs, so not all of it need apply to this organism.
Class: Metabolism > Amino acid metabolism

[Reactions]
  Succinate semialdehyde => Succinate. Succinate semialdehyde + NAD+ + H2O <=> Succinate + NADH + H+ (R00713, EC 1.2.1.16). Catalysed by succinate-semialdehyde dehydrogenase / glutarate-semialdehyde dehydrogenase: AO203_04900.
  Succinate semialdehyde => Succinate. Succinate semialdehyde + NADP+ + H2O <=> Succinate + NADPH + H+ (R00714, EC 1.2.1.16, 1.2.1.79). Catalysed by succinate-semialdehyde dehydrogenase / glutarate-semialdehyde dehydrogenase: AO203_04900.
  3,4-Dihydroxyphenylethyleneglycol <=> 3,4-Dihydroxymandelaldehyde. 3,4-Dihydroxyphenylethyleneglycol + NAD+ <=> 3,4-Dihydroxymandelaldehyde + NADH + H+ (R04880, EC 1.1.1.1). Catalysed by acetaldehyde dehydrogenase / alcohol dehydrogenase: AO203_05030.
